A KEGG organism pathway
Organism: Temperatibacter marinus (Prokaryotes > Bacteria > Alphaproteobacteria > Temperatibacter)
Genes are placed on KEGG's reference pathway by orthology. The organism may not use every step.

## Reaction sequence 1
1) D-Galactose <=> alpha-D-Galactose (R10619, EC 5.1.3.3). Catalysed by aldose 1-epimerase: QGN29_04195.
2) alpha-D-Galactose => alpha-D-Galactose 1-phosphate. ATP + alpha-D-Galactose <=> ADP + alpha-D-Galactose 1-phosphate (R01092, EC 2.7.1.6). Catalysed by galactokinase: galK (QGN29_06870).
3) alpha-D-Galactose 1-phosphate + UDP-glucose <=> UDP-alpha-D-galactose + D-Glucose 1-phosphate. UDP-glucose + alpha-D-Galactose 1-phosphate <=> D-Glucose 1-phosphate + UDP-alpha-D-galactose (R00955, EC 2.7.7.12). Catalysed by UDPglucose--hexose-1-phosphate uridylyltransferase: QGN29_06875.
4) UDP-alpha-D-galactose <=> UDP-glucose. UDP-glucose <=> UDP-alpha-D-galactose (R00291, EC 5.1.3.2). Catalysed by UDP-glucose 4-epimerase: galE (QGN29_02230).

## Further reactions
alpha-D-Glucose <=> alpha-D-Glucose 6-phosphate. ATP + alpha-D-Glucose <=> ADP + alpha-D-Glucose 6-phosphate (R01786, EC 2.7.1.2). Catalysed by glucokinase: glk (QGN29_01835), glk (QGN29_06810).
Sucrose => D-Glucose + D-Fructose. Sucrose + H2O <=> D-Fructose + D-Glucose (R00801, EC 3.2.1.20). Catalysed by alpha-glucosidase: QGN29_00570.
D-Glucose 1-phosphate <=> UDP-glucose. UTP + D-Glucose 1-phosphate <=> Diphosphate + UDP-glucose (R00289, EC 2.7.7.9). Catalysed by UTP--glucose-1-phosphate uridylyltransferase: galU (QGN29_02150).

Name of this pathway: Galactose metabolism - Temperatibacter marinus
KEGG pathway tmk00052
Class: Metabolism > Carbohydrate metabolism

## Modules complete in this genome
Galactose degradation, Leloir pathway, galactose => alpha-D-glucose-1P (M00632)
UDP-Gal biosynthesis, Gal => UDP-Gal (M00554)
